Organism: Meiothermus luteus. Proteins placed by automatic annotation (unreviewed entries).

Sub-pathway: CTP from cytidine
Step 1 of 3: uridine/cytidine kinase (EC 2.7.1.48). Genes: udk (Mlute_00434, A0A399EZL5)
  cytidine + ATP = CMP + ADP + H(+) [RHEA:24674]
  uridine + ATP = UMP + ADP + H(+) [RHEA:16825]

Pathway: CTP biosynthesis via salvage pathway (pyrimidine metabolism) in Meiothermus luteus.
